# Redox homeostasis > enzymatic reactive oxygen scavenging > superoxide dismutase activities > copper chaperone (CCS)

Organism: Schrenkiella parvula
Source: MapMan bin assignment (PLAZA 5.0)

Genes assigned to this bin (1):
- Sp1g11100

Identifier: 10.2.1.4
Parent bin: Redox homeostasis > enzymatic reactive oxygen scavenging > superoxide dismutase activities
